Pathway: Mismatch repair - Rosistilla carotiformis
KEGG pathway rcf03430
Organism: Rosistilla carotiformis (Prokaryotes > Bacteria > Planctomycetota > Rosistilla)
Genes are placed on KEGG's reference pathway by orthology. The organism may not use every step.
Only part of this genome's gene assignments is listed here.
Class: Genetic Information Processing > Replication and repair

Genes
ligA_1 (Poly24_23160): DNA ligase [K01972; EC 6.5.1.2]
dnaE (Poly24_22140): DNA polymerase III subunit alpha [K02337; EC 2.7.7.7]
dnaN (Poly24_00020): DNA polymerase III subunit beta [K02338; EC 2.7.7.7]
Poly24_02660: DNA polymerase III subunit delta [K02340; EC 2.7.7.7]
dnaX_1 (Poly24_20070): DNA polymerase III subunit tau [K02341; EC 2.7.7.7]
polC (Poly24_01840): DNA polymerase III PolC-type [K02342; EC 2.7.7.7]
dnaX_2 (Poly24_21850): DNA polymerase III subunit tau [K02343; EC 2.7.7.7]
ssb (Poly24_14370): single-strand DNA-binding protein [K03111]
mutS (Poly24_54270): DNA mismatch repair protein MutS [K03555]
mutL (Poly24_02220): DNA mismatch repair protein MutL [K03572]
xseA (Poly24_40170): Exodeoxyribonuclease 7 large subunit [K03601; EC 3.1.11.6]
xseB (Poly24_11100): Exodeoxyribonuclease 7 small subunit [K03602; EC 3.1.11.6]
pcrA_2 (Poly24_54620): ATP-dependent DNA helicase PcrA [K03657; EC 5.6.2.4]
recJ (Poly24_09100): single-stranded-DNA-specific exonuclease [K07462; EC 3.1.-.-]
